Organism: Epilithonimonas bovis DSM 19482. Proteins placed by automatic annotation (unreviewed entries).

Member: tRNA-guanosine(34) preQ1 transglycosylase (EC 2.4.2.29). Genes: tgt (SAMN05660493_00143, A0A1U7PPG2)
  7-aminomethyl-7-carbaguanine + guanosine(34) in tRNA = 7-aminomethyl-7-carbaguanosine(34) in tRNA + guanine [RHEA:24104]
Member: S-adenosylmethionine:tRNA ribosyltransferase-isomerase (EC 2.4.99.17). Genes: queA (SAMN05660493_02403, A0A1U7Q0E2)
  7-aminomethyl-7-carbaguanosine(34) in tRNA + S-adenosyl-L-methionine = epoxyqueuosine(34) in tRNA + adenine + L-methionine + 2 H(+) [RHEA:32155]
Member: epoxyqueuosine reductase (EC 1.17.99.6). Genes: queG (SAMN05660493_03069, A0A1U7PXP6)
  epoxyqueuosine(34) in tRNA + AH2 = queuosine(34) in tRNA + A + H2O [RHEA:32159]

Pathway: tRNA-queuosine biosynthesis (trna modification) in Epilithonimonas bovis DSM 19482.
